Propanoate degradation in Nocardioides psychrotolerans

Class: Organic acid metabolism. Proteins placed by automatic annotation (unreviewed entries).

Member: aconitate hydratase (EC 4.2.1.3). Genes: SAMN05216561_105137 (A0A1I3FT75)
  citrate = D-threo-isocitrate [RHEA:10336]
Member: 3-isopropylmalate dehydratase (EC 4.2.1.33). Genes: leuC (SAMN05216561_102201, A0A1I3CSA2)
  (2R,3S)-3-isopropylmalate = (2S)-2-isopropylmalate [RHEA:32287]
